Pathway: Teichoic acid biosynthesis - Streptococcus pasteurianus
KEGG pathway stb00552
Organism: Streptococcus pasteurianus (Prokaryotes > Bacteria > Bacilli > Streptococcus)
Derived from the reference map by orthology, which does not show that the pathway is active here.
Class: Metabolism > Glycan biosynthesis and metabolism

Teichoic acids (TAs) are a class of cell surface glycopolymers found in the cell wall of Gram-positive bacteria. They are anionic polymers consisting of glycerol phosphate (GroP) or ribitol phosphate (RboP) repeat units linked by phosphodiester bonds. There are two types of teichoic acids: wall teichoic acid (WTA), which is attached to peptidoglycan by a disaccharide linkage unit, and lipoteichoic acid (LTA), which is attached to the plasma membrane by the Glc-DAG anchor. The repat units of both WTA and LTA may further be modified by glycosyl residues and/or D-alanine esters, generating structural variations.

Reactions:
- di-trans,poly-cis-Undecaprenyl diphosphate => di-trans,poly-cis-Undecaprenyl phosphate. di-trans,poly-cis-Undecaprenyl diphosphate + H2O <=> di-trans,poly-cis-Undecaprenyl phosphate + Orthophosphate (R05627, EC 3.6.1.27). Catalysed by undecaprenyl-diphosphatase: uppP (SGPB_0267).
- D-Alanine + (DAG)1 (Glc)2 (GlcNAc)1 (Gro)2 (*)1 (P)2 => (Ala)1 (DAG)1 (Glc)2 (GlcNAc)1 (Gro)2 (*)1 (P)2. ATP + D-Alanine + G13185 <=> AMP + Diphosphate + G13186 (R12812, EC 6.1.1.13). Catalysed by D-alanine--poly(phosphoribitol) ligase subunit 1: dltA (SGPB_1862); membrane protein involved in D-alanine export: dltB (SGPB_1861); D-alanine transfer protein: dltD (SGPB_1859); D-alanine--poly(phosphoribitol) ligase subunit 2: dltC (SGPB_1860).
- D-Alanine + (DAG)1 (Gal)2 (Glc)1 (Gro)2 (*)1 (P)2 => (Ala)1 (DAG)1 (Gal)2 (Glc)1 (Gro)2 (*)1 (P)2. ATP + D-Alanine + G13192 <=> AMP + Diphosphate + G13193 (R12904, EC 6.1.1.13). Catalysed by D-alanine--poly(phosphoribitol) ligase subunit 1: dltA; membrane protein involved in D-alanine export: dltB; D-alanine transfer protein: dltD; D-alanine--poly(phosphoribitol) ligase subunit 2: dltC.
- UDP-N-acetyl-D-glucosamine + di-trans,poly-cis-Undecaprenyl phosphate => N-Acetyl-alpha-D-glucosaminyl-diphospho-ditrans,octacis-undecaprenol. UDP-N-acetyl-D-glucosamine + di-trans,poly-cis-Undecaprenyl phosphate <=> N-Acetyl-alpha-D-glucosaminyl-diphospho-ditrans,octacis-undecaprenol + UMP (R12859, EC 2.7.8.33). Catalysed by UDP-GlcNAc:undecaprenyl-phosphate/decaprenyl-phosphate GlcNAc-1-phosphate transferase: rfe (SGPB_0269).
- D-Alanine + alpha-Glycosylated WTA => (Ala)1 (Glc)1 (GlcNAc)1 (Gro)2 (ManNAc)1 (*)1 (P)2 (PP-Und)1. ATP + D-Alanine + alpha-Glycosylated WTA <=> AMP + Diphosphate + G13180 (R12863, EC 6.1.1.13). Catalysed by D-alanine--poly(phosphoribitol) ligase subunit 1: dltA; membrane protein involved in D-alanine export: dltB; D-alanine transfer protein: dltD; D-alanine--poly(phosphoribitol) ligase subunit 2: dltC.
- D-Alanine + beta-Glycosylated WTA => (Ala)1 (Glc)1 (GlcNAc)1 (Gro)1 (ManNAc)1 (Rib-ol)2 (*)1 (P)3 (PP-Und)1. ATP + D-Alanine + beta-Glycosylated WTA <=> AMP + Diphosphate + G13171 (R12867, EC 6.1.1.13). Catalysed by D-alanine--poly(phosphoribitol) ligase subunit 1: dltA; membrane protein involved in D-alanine export: dltB; D-alanine transfer protein: dltD; D-alanine--poly(phosphoribitol) ligase subunit 2: dltC.
- D-Alanine + alpha-O-GlcNAcylated WTA => (Ala)1 (GlcNAc)2 (Gro)2 (ManNAc)1 (Rib-ol)1 (*)1 (P)3 (PP-Und)1. ATP + D-Alanine + alpha-O-GlcNAcylated WTA <=> AMP + Diphosphate + G13175 (R12871, EC 6.1.1.13). Catalysed by D-alanine--poly(phosphoribitol) ligase subunit 1: dltA; membrane protein involved in D-alanine export: dltB; D-alanine transfer protein: dltD; D-alanine--poly(phosphoribitol) ligase subunit 2: dltC.
- D-Alanine + beta-O-GlcNAcylated WTA => (Ala)1 (GlcNAc)2 (Gro)2 (ManNAc)1 (Rib-ol)1 (*)1 (P)3 (PP-Und)1. ATP + D-Alanine + beta-O-GlcNAcylated WTA <=> AMP + Diphosphate + G13177 (R12873, EC 6.1.1.13). Catalysed by D-alanine--poly(phosphoribitol) ligase subunit 1: dltA; membrane protein involved in D-alanine export: dltB; D-alanine transfer protein: dltD; D-alanine--poly(phosphoribitol) ligase subunit 2: dltC.
- D-Alanine + (GlcNAc)2 (Gro)2 (ManNAc)1 (Rib-ol)1 (*)1 (P)3 (PP-Und)1 => (Ala)1 (GlcNAc)2 (Gro)2 (ManNAc)1 (Rib-ol)1 (*)1 (P)3 (PP-Und)1. ATP + D-Alanine + G13178 <=> AMP + Diphosphate + G13179 (R12875, EC 6.1.1.13). Catalysed by D-alanine--poly(phosphoribitol) ligase subunit 1: dltA; membrane protein involved in D-alanine export: dltB; D-alanine transfer protein: dltD; D-alanine--poly(phosphoribitol) ligase subunit 2: dltC.
- UDP-N-acetyl-alpha-D-glucosamine => UDP-2-acetamido-4-dehydro-2,6-dideoxyglucose. UDP-N-acetyl-alpha-D-glucosamine <=> UDP-2-acetamido-4-dehydro-2,6-dideoxyglucose + H2O (R10266, EC 4.2.1.135). Catalysed by UDP-N-acetylglucosamine 4,6-dehydratase: cpsE (SGPB_0813).
- Phosphatidylglycerol + Glc2-DAG => GroP-Glc2DAG. Phosphatidylglycerol + Glc2-DAG <=> 1,2-Diacyl-sn-glycerol + GroP-Glc2DAG (R12900, EC 2.7.8.20). Catalysed by lipoteichoic acid synthase: SGPB_1280.
- Phosphatidylglycerol + GroP-Glc2DAG => Polyglycerolphosphate lipoteichoic acid. n Phosphatidylglycerol + GroP-Glc2DAG <=> n 1,2-Diacyl-sn-glycerol + Polyglycerolphosphate lipoteichoic acid (R12901). Catalysed by lipoteichoic acid synthase: SGPB_1280.
- UDP-D-glucose + 1,2-Diacyl-sn-glycerol => alpha-Glc-DAG. UDP-D-glucose + 1,2-Diacyl-sn-glycerol <=> UDP + alpha-Glc-DAG (R12902, EC 2.4.1.337). Catalysed by 1,2-diacylglycerol 3-alpha-glucosyltransferase: SGPB_1463.
- Phosphatidylglycerol + GroP-Gal-Glc-DAG => Polyglycerolphosphate lipoteichoic acid. n Phosphatidylglycerol + GroP-Gal-Glc-DAG <=> n 1,2-Diacyl-sn-glycerol + Polyglycerolphosphate lipoteichoic acid (R12813). Catalysed by lipoteichoic acid synthase: SGPB_1280.

Other genes on the map:
- SGPB_0310: cell envelope-related transcriptional attenuator [K01005; EC 2.7.8.-]
- cpsA (SGPB_0809): transcriptional activator in exopolysaccharide biosynthesis [K01005; EC 2.7.8.-]
- SGPB_1334: cell envelope-related function transcriptional attenuator [K01005; EC 2.7.8.-]
